DUMP biosynthesis in Balaenoptera physalus

Class: Pyrimidine metabolism. Proteins placed by automatic annotation (unreviewed entries).

Sub-pathway: dUMP from dCTP (dUTP route)
Step 2 of 2: dUTP diphosphatase (EC 3.6.1.23). Genes: E2I00_006580 (A0A643AV14)
  dUTP + H2O = dUMP + diphosphate + H(+) [RHEA:10248]
